One subsystem of Psychrobacter_glaciei_A27_bc71__testmultiplegenomes_RAST_fbamodel_SEED_model (TheMEMOLab/SalmonMicrobialGenomeAtlas_SMGA), a genome-scale metabolic model of Psychrobacter glaciei: 20 reactions and 16 genes.
The model file names no subsystems; reactions are grouped by the subsystem or pathway that their identifiers have in BiGG, VMH, KEGG or MetaCyc, so a group may be only a fragment of its pathway.

- 4 H+ + UroporphyrinogenI => 4 CO2 + CoproporphyrinogenI in the cytosol_0. Uroporphyrinogen I carboxy-lyase (EC 4.1.1.37), encoded by Psychrobacter_glaciei_A27_bc71__testmultiplegenomes.RAST.CDS.2347.
- ATP + H+ + Cob(I)yrinate diamide => Triphosphate + Adenosyl cobyrinate diamide in the cytosol_0. ATP:cob(I)yrinic acid-a,c-diamide Cobeta-adenosyltransferase (EC 2.5.1.17), encoded by Psychrobacter_glaciei_A27_bc71__testmultiplegenomes.RAST.CDS.1417 or Psychrobacter_glaciei_A27_bc71__testmultiplegenomes.RAST.CDS.1284.
- 2 5-Aminolevulinate => 2 H2O + H+ + Porphobilinogen in the cytosol_0. 5 aminolevulinate hydro lyase adding 5 aminolevulinate and cyclizing porphobilinogen forming (EC 4.2.1.24), encoded by Psychrobacter_glaciei_A27_bc71__testmultiplegenomes.RAST.CDS.1072 or Psychrobacter_glaciei_A27_bc71__testmultiplegenomes.RAST.CDS.1073.
- H2O + 4 Porphobilinogen => 4 NH3 + Hydroxymethylbilane in the cytosol_0. porphobilinogen 4 2 carboxyethyl 3 carboxymethylpyrrol 2 ylmethyltransferase hydrolysing (EC 2.5.1.61, 4.3.1.8), encoded by Psychrobacter_glaciei_A27_bc71__testmultiplegenomes.RAST.CDS.293.
- Hydroxymethylbilane <=> H2O + UroporphyrinogenIII in the cytosol_0. Hydroxymethylbilane hydro-lyase(cyclizing) (EC 4.2.1.75), encoded by Psychrobacter_glaciei_A27_bc71__testmultiplegenomes.RAST.CDS.294.
- 4 H+ + UroporphyrinogenIII => 4 CO2 + CoproporphyrinogenIII in the cytosol_0. Uroporphyrinogen-III carboxy-lyase (EC 4.1.1.37), encoded by Psychrobacter_glaciei_A27_bc71__testmultiplegenomes.RAST.CDS.2347.
- 2 S-Adenosyl-L-methionine + CoproporphyrinogenIII => 2 CO2 + 2 L-Methionine + ProtoporphyrinogenIX + 2 5'-Deoxyadenosine in the cytosol_0. coproporphyrinogen III S adenosyl L methionine oxidoreductasedecarboxylating (EC 1.3.98.3, 1.3.99.22), encoded by Psychrobacter_glaciei_A27_bc71__testmultiplegenomes.RAST.CDS.117 or Psychrobacter_glaciei_A27_bc71__testmultiplegenomes.RAST.CDS.118.
- O2 + 2 H+ + CoproporphyrinogenIII => 2 H2O + 2 CO2 + ProtoporphyrinogenIX in the cytosol_0. Coproporphyrinogen:oxygen oxidoreductase(decarboxylating) (EC 1.3.3.3), encoded by Psychrobacter_glaciei_A27_bc71__testmultiplegenomes.RAST.CDS.499.
- NAD + Precorrin 2 <=> NADH + 2 H+ + Sirohydrochlorin in the cytosol_0. S-Adenosyl-L-methionine:uroporphyrin-III C-methyltransferase (EC 1.3.1.76), encoded by Psychrobacter_glaciei_A27_bc71__testmultiplegenomes.RAST.CDS.1837.
- 2 H+ + Siroheme <=> Sirohydrochlorin + Fe2+ in the cytosol_0. S-Adenosyl-L-methionine:uroporphyrin-III C-methyltransferase (EC 4.99.1.4), encoded by Psychrobacter_glaciei_A27_bc71__testmultiplegenomes.RAST.CDS.1837.
- Protoporphyrin + Fe2+ <=> Heme + 2 H+ in the cytosol_0. protoheme ferro lyase protoporphyrin forming (EC 4.99.1.1), encoded by Psychrobacter_glaciei_A27_bc71__testmultiplegenomes.RAST.CDS.707.
- O2 + 4 H+ + 4 Fe2+ => 2 H2O + 4 fe3 in the cytosol_0. Fe(II):oxygen oxidoreductase (EC 1.16.3.1), encoded by Psychrobacter_glaciei_A27_bc71__testmultiplegenomes.RAST.CDS.1823 or Psychrobacter_glaciei_A27_bc71__testmultiplegenomes.RAST.CDS.1822.
- 5-Aminolevulinate <=> L-Glutamate1-semialdehyde in the cytosol_0. (S)-4-Amino-5-oxopentanoate 4,5-aminomutase (EC 5.4.3.8), encoded by Psychrobacter_glaciei_A27_bc71__testmultiplegenomes.RAST.CDS.389.
- ATP + H+ + Cobinamide => Triphosphate + Adenosyl cobinamide in the cytosol_0. ATP:cobinamide Cobeta-adenosyltransferase (EC 2.5.1.17), encoded by Psychrobacter_glaciei_A27_bc71__testmultiplegenomes.RAST.CDS.1417 or Psychrobacter_glaciei_A27_bc71__testmultiplegenomes.RAST.CDS.1284.
- Adenosyl cobinamide + ATP => Adenosyl cobinamide phosphate + H+ + ADP in the cytosol_0. Adenosyl cobinamide kinase (EC 2.7.1.156), encoded by unknown gene.
- GTP + Adenosyl cobinamide phosphate => PPi + Adenosylcobinamide-GDP + H+ in the cytosol_0. Adenosyl cobinamide phosphate guanyltransferase (EC 2.7.7.62), encoded by unknown gene.
- alpha-Ribazole + Adenosylcobinamide-GDP => Calomide + GMP + H+ in the cytosol_0. Adenosylcobalamin 5'-phosphate synthase (EC 2.7.8.26), encoded by unknown gene.
- ATP + Cbl => Calomide + Triphosphate in the cytosol_0. ATP:cob(I)alamin Co-beta-adenosyltransferase (EC 2.5.1.17), encoded by Psychrobacter_glaciei_A27_bc71__testmultiplegenomes.RAST.CDS.1417 or Psychrobacter_glaciei_A27_bc71__testmultiplegenomes.RAST.CDS.1284.
- Dimethylbenzimidazole + Nicotinate ribonucleotide => H+ + Niacin + alpha-Ribazole 5'-phosphate in the cytosol_0. Nicotinate nucleotide dimethylbenzimidazole phospho D ribosyltransferase (EC 2.4.2.21), encoded by unknown gene.
- H2O + alpha-Ribazole 5'-phosphate => Phosphate + alpha-Ribazole in the cytosol_0. alpha-ribazole 5-phosphate phosphatase (EC 3.1.3.73), encoded by Psychrobacter_glaciei_A27_bc71__testmultiplegenomes.RAST.CDS.1350.

Subsystem: Porphyrin and chlorophyll metabolism